MapMan bin: Protein translocation > endoplasmic reticulum > GET post-translational insertion system > component GET3
Species: Ceratophyllum demersum
Database: MapMan bin assignment (PLAZA 5.0)
Identifier: 23.3.2.1
Parent bin: Protein translocation > endoplasmic reticulum > GET post-translational insertion system

Genes assigned to this bin (1):
- CDE11G0175
